# Pantothenate and CoA biosynthesis - Pseudoleptotrichia goodfellowii
KEGG pathway lgo00770
Organism: Pseudoleptotrichia goodfellowii (Prokaryotes > Bacteria > Fusobacteriota > Pseudoleptotrichia)
Projected from a reference pathway through KEGG orthologs, so not all of it need apply to this organism.
Class: Metabolism > Metabolism of cofactors and vitamins

[Coenzyme A biosynthesis, pantothenate => CoA (module M00120, partly present)]
Step 1: Pantothenate => D-4'-Phosphopantothenate. ATP + Pantothenate <=> ADP + D-4'-Phosphopantothenate (R03018, EC 2.7.1.33). Catalysed by type III pantothenate kinase: JCM16774_1808.
Step 2: D-4'-Phosphopantothenate => (R)-4'-Phosphopantothenoyl-L-cysteine. Reaction R04230 or R04231. No gene is listed for this step.
Step 3: (R)-4'-Phosphopantothenoyl-L-cysteine => Pantetheine 4'-phosphate. Reaction R03269. No gene is listed for this step.
Step 4: Pantetheine 4'-phosphate <=> Dephospho-CoA. ATP + Pantetheine 4'-phosphate <=> Diphosphate + Dephospho-CoA (R03035, EC 2.7.7.3). Catalysed by pantetheine-phosphate adenylyltransferase: JCM16774_1339.
Step 5: Dephospho-CoA => CoA. ATP + Dephospho-CoA <=> ADP + CoA (R00130, EC 2.7.1.24). Catalysed by dephospho-CoA kinase: coaE (JCM16774_0665).

[Further reactions]
L-Valine <=> 3-Methyl-2-oxobutanoic acid. L-Valine + 2-Oxoglutarate <=> 3-Methyl-2-oxobutanoic acid + L-Glutamate (R01214, EC 2.6.1.42). Catalysed by branched-chain amino acid aminotransferase: JCM16774_1639.
3-Aminopropanal => beta-Alanine. 3-Aminopropanal + NAD+ + H2O <=> beta-Alanine + NADH + H+ (R00904, EC 1.2.1.3). Catalysed by aldehyde dehydrogenase (NAD+): JCM16774_1208.
CoA + Apo-[acyl-carrier protein] => Acyl-carrier protein + Adenosine 3',5'-bisphosphate. CoA + Apo-[acyl-carrier protein] <=> Adenosine 3',5'-bisphosphate + Acyl-carrier protein (R01625, EC 2.7.8.7). Catalysed by holo-[acyl-carrier protein] synthase: JCM16774_0126.
Acyl-carrier protein => Pantetheine 4'-phosphate + Apo-[acyl-carrier protein]. Acyl-carrier protein + H2O <=> Pantetheine 4'-phosphate + Apo-[acyl-carrier protein] (R01623, EC 3.1.4.14). Catalysed by acyl carrier protein phosphodiesterase: JCM16774_0988.
Pyruvate => (S)-2-Acetolactate. (S)-2-Acetolactate + CO2 <=> 2 Pyruvate (R00226, EC 2.2.1.6). Catalysed by acetolactate synthase I/II/III large subunit: JCM16774_0697; acetolactate synthase I/III small subunit: JCM16774_0698.
(S)-2-Acetolactate => (R)-2,3-Dihydroxy-3-methylbutanoate. (R)-2,3-Dihydroxy-3-methylbutanoate + NADP+ <=> (S)-2-Acetolactate + NADPH + H+ (R04439, EC 1.1.1.86). Catalysed by ketol-acid reductoisomerase: JCM16774_0709.
(R)-2,3-Dihydroxy-3-methylbutanoate => 3-Methyl-2-oxobutanoic acid. (R)-2,3-Dihydroxy-3-methylbutanoate <=> 3-Methyl-2-oxobutanoic acid + H2O (R04441, EC 4.2.1.9). Catalysed by dihydroxy-acid dehydratase: JCM16774_0695.
5,6-Dihydrouracil => 3-Ureidopropionate. 5,6-Dihydrouracil + H2O <=> 3-Ureidopropionate (R02269, EC 3.5.2.2). Catalysed by dihydropyrimidinase: hydA (JCM16774_0586).
Pantetheine => Pantetheine 4'-phosphate. ATP + Pantetheine <=> ADP + Pantetheine 4'-phosphate (R02971, EC 2.7.1.33). Catalysed by type III pantothenate kinase: JCM16774_1808.
N-((R)-Pantothenoyl)-L-cysteine => (R)-4'-Phosphopantothenoyl-L-cysteine. ATP + N-((R)-Pantothenoyl)-L-cysteine <=> ADP + (R)-4'-Phosphopantothenoyl-L-cysteine (R04391, EC 2.7.1.33). Catalysed by type III pantothenate kinase: JCM16774_1808.

[Modules complete in this genome]
Valine/isoleucine biosynthesis, pyruvate => valine / 2-oxobutanoate => isoleucine (M00019)
